One subsystem of 2591848.3 (emmamglass/ProbioticsAndWomensHealth), a genome-scale metabolic model of Tsukamurella sputi: 6 reactions and 5 genes.
The model file names no subsystems; reactions are grouped by the subsystem or pathway that their identifiers have in BiGG, VMH, KEGG or MetaCyc, so a group may be only a fragment of its pathway.
Gene identifiers with a prefix, such as thl:TEH_02660, appear to be sequence matches in KEGG and can belong to other species.

reaction | equation | compartment | EC | gene rule | PMID
Glutathione: 15-HPETE oxidoreductase | 15(S)-HPETE + 2 GSH → Oxidized glutathione + 15(S)-HETE + H2O | cytosol | 1.11.1.9 | thl:TEH_02660 or tsm:ASU32_20650 | -
Glutathione: 5-HPETE oxidoreductase | 5(S)-HPETE + 2 GSH → 5-HETE + H2O + Oxidized glutathione | cytosol | 1.11.1.9 | thl:TEH_02660 or tsm:ASU32_20650 | -
5,6-EET hydrolase | 5,6-DHET → 5,6-EET + H2O | cytosol | 3.3.2.10 | tbh:Tbon_07320 or sch:Sphch_3450 or kbs:EPA93_04525 | -
11,12-EET hydrolase | 11,12-DHET → 11,12-EET + H2O | cytosol | 3.3.2.10 | tbh:Tbon_07320 or sch:Sphch_3450 or kbs:EPA93_04525 | -
8,9-EET hydrolase | 8,9-DHET → 8,9-EET + H2O | cytosol | 3.3.2.10 | tbh:Tbon_07320 or sch:Sphch_3450 or kbs:EPA93_04525 | -
14,15-EET hydrolase | 14,15-DHET → 14,15-EET + H2O | cytosol | 3.3.2.10 | tbh:Tbon_07320 or sch:Sphch_3450 or kbs:EPA93_04525 | -

Genes: thl:TEH_02660, tsm:ASU32_20650, tbh:Tbon_07320, sch:Sphch_3450, kbs:EPA93_04525

Subsystem: Arachidonic acid metabolism